Subunit: USP51
Organism: Homo sapiens

Predicted complexes listed under this subunit:
USP27X, USP51 [hu.MAP3]
HTT, PRMT2, USP51, SHANK3 [hu.MAP]
FASLG, PRMT2, USP51, SHANK3 [hu.MAP2]
PRMT2, USP51, L3MBTL3, SHANK3 [hu.MAP]
HTT, PRMT2, USP51, L3MBTL3, SHANK3 [hu.MAP]
PRMT2, SAMD13, SAMD1, USP51, L3MBTL3, SHANK3 [hu.MAP2]
PRMT2, SAMD13, PSRC1, USP51, L3MBTL3, SHANK3 [hu.MAP3]